UDP-alpha-D-xylose biosynthesis in Desulfomicrobium norvegicum

Class: Nucleotide-sugar biosynthesis. Proteins placed by automatic annotation (unreviewed entries).

Other members. Genes: SAMN05421830_113115 (A0A8G2C595), SAMN05421830_102318 (A0A8G2FDH0)
